# CENPI
Organism: Homo sapiens

Predicted complexes listed under this subunit:
ZFY, ZFX, CENPI, NSD1 [hu.MAP3]